Organism: Ruania alkalisoli. Proteins placed by automatic annotation (unreviewed entries).

Sub-pathway: D-alanine from L-alanine
Step 1 of 1: alanine racemase (EC 5.1.1.1). Genes: alr (IM660_15025, A0A7M1SSH9)
  L-alanine = D-alanine [RHEA:20249]

Pathway: D-alanine biosynthesis (amino-acid biosynthesis) in Ruania alkalisoli.
